# Hedgehog signaling pathway - fly - Drosophila navojoa
KEGG pathway dnv04341
Organism: Drosophila navojoa (Eukaryotes > Animals > Insects > Diptera)
The steps and any description are KEGG's general ones. This genome's genes are matched to them by orthology.
Class: Environmental Information Processing > Signal transduction

Interactions and regulation (reference wiring, genes placed by orthology)
  Key: -> activation, -| inhibition, => induced expression, =| repressed expression, --- binding, -+- dissociation, ..> indirect effect, -/- lost interaction, ... state change.
  ptc -| smo
  hh --- ihog; boi/115565454 [BOI]
  hh -> ptc (binding/association)
  ihog --- ptc
  boi/115565454 [BOI] --- ptc
  Su(fu) --- ci
  cos --- ci; fu; Pka-C2/Pka-C1/108649146 [PKA]; gish group (gish, dco, 115564773 [CSNK1A], 115562900 [CSNK1A], 115565093 [CSNK1A], 115565608 [CSNK1A]); sgg/gskt
  sgg/gskt -> ci (phosphorylation)
  gish group -> ci (phosphorylation)
  Pka-C2/Pka-C1/108649146 [PKA] -> ci (phosphorylation)
  Smurf -> ptc
  fu -| Su(fu)
  fu -> cos; ci (phosphorylation)
  Su(fu) -| ci
  cos --- smo
  gish group -> smo (phosphorylation)
  Pka-C2/Pka-C1/108649146 [PKA] -> smo (phosphorylation)
  Gprk2 -> smo (phosphorylation)
  The complex of slmb + Cul1 + SkpB group (SkpB, 108651993 [SKP1], 108657096 [SKP1], 115564666 [SKP1]) + Roc1a group (Roc1a, Roc1b, 108655043 [RBX1], 115562720 [RBX1]) ubiquitinates ci
  ci =| rdx/115563284 [SPOP]; ptc; dpp; inv/en
  The complex of Cul3 + rdx/115563284 [SPOP] ubiquitinates ci
  ci => rdx/115563284 [SPOP]; ptc; dpp; inv/en

Genes
  ptc (115564864): protein patched [K06225]
  smo (108649293): protein smoothened isoform X1 [K06226]
  cos (108655067): kinesin-like protein costa [K06227]
  fu (108657073): serine/threonine-protein kinase fused isoform X1 [K06228; EC 2.7.11.1]
  Pka-C2 (108649145): cAMP-dependent protein kinase catalytic subunit 2 isoform X1 [K04345; EC 2.7.11.11]
  108649146: cAMP-dependent protein kinase catalytic subunit 2 [K04345; EC 2.7.11.11]
  Pka-C1 (108649585): cAMP-dependent protein kinase catalytic subunit 1 [K04345; EC 2.7.11.11]
  115564773: casein kinase I [K08957; EC 2.7.11.1]
  115562900: casein kinase I [K08957; EC 2.7.11.1]
  115565093: casein kinase I-like [K08957; EC 2.7.11.1]
  115565608: casein kinase I [K08957; EC 2.7.11.1]
  gish (108650486): casein kinase I isoform X1 [K08958; EC 2.7.11.1]
  dco (108659731): discs overgrown protein kinase [K08960; EC 2.7.11.1]
  sgg (108655526): protein kinase shaggy isoform X1 [K03083; EC 2.7.11.26]
  gskt (108660046): glycogen synthase kinase-3 [K03083; EC 2.7.11.26]
  ci (108657990): transcriptional activator cubitus interruptus isoform X1 [K16799]
  Su(fu) (115561965): suppressor of fused homolog [K06229]
  slmb (115561846): F-box/WD repeat-containing protein 11 isoform X1 [K03362]
  Cul1 (108654970): cullin homolog 1 [K03347]
  108651993: S-phase kinase-associated protein 1 [K03094]
  SkpB (108655232): S-phase kinase-associated protein 1 [K03094]
  108657096: S-phase kinase-associated protein 1-like [K03094]
  115564666: E3 ubiquitin ligase complex SCF subunit sconC [K03094]
  108655043: RING-box protein 1-like [K03868; EC 2.3.2.32]
  Roc1a (108656193): RING-box protein 1A [K03868; EC 2.3.2.32]
  Roc1b (108651181): RING-box protein 1B [K03868; EC 2.3.2.32]
  115562720: RING-box protein 1-like [K03868; EC 2.3.2.32]
  rdx (108659207): protein roadkill isoform X1 [K10523]
  115563284: protein roadkill-like [K10523]
  dpp (108649930): protein decapentaplegic [K04662]
  inv (108652861): homeobox protein engrailed [K09319]
  en (108654179): segmentation polarity homeobox protein engrailed [K09319]
  hh (108649046): protein hedgehog [K06224]
  rasp (108651610): protein-cysteine N-palmitoyltransferase Rasp [K24678; EC 2.3.1.-]
  disp (108656435): protein dispatched [K24680]
  ihog (115564812): interference hedgehog [K20244]
  115565454: interference hedgehog-like [K20245]
  boi (115565211): general transcriptional corepressor CYC8 isoform X1 [K20245]
  Smurf (115564565): E3 ubiquitin-protein ligase Smurf1 [K04678; EC 2.3.2.26]
  Gprk2 (108659601): G protein-coupled receptor kinase 2 [K08291; EC 2.7.11.16]
  Cul3 (108649452): cullin-3-A isoform X1 [K03869]
